One subsystem of EMBL GEMs Thermithiobacillus tepidarius DSM 3134, a genome-scale metabolic model of Thermithiobacillus tepidarius DSM 3134: 7 reactions and 7 genes.
The model file names no subsystems; reactions are grouped by the subsystem or pathway that their identifiers have in BiGG, VMH, KEGG or MetaCyc, so a group may be only a fragment of its pathway.

1. Alanine racemase, EC 5.1.1.1
   L-Alanine <=> D-Alanine  (cytosol)
   Genes: WP_028990797.1

2. L-alanine transaminase, EC 2.6.1.2
   2-Oxoglutarate + L-Alanine <=> L-Glutamate + Pyruvate  (cytosol)
   Genes: WP_028989925.1

3. Aspartate transaminase, EC 2.6.1.1
   2-Oxoglutarate + L-Aspartate <=> L-Glutamate + Oxaloacetate  (cytosol)
   Genes: WP_028989557.1

4. L-asparaginase, EC 3.5.1.38
   L-Asparagine + H2O => L-Aspartate + Ammonium  (cytosol)
   Genes: WP_081662634.1

5. Asparagine synthase (glutamine-hydrolysing), EC 6.3.5.4
   L-Aspartate + ATP + L-Glutamine + H2O => AMP + L-Asparagine + L-Glutamate + H+ + Diphosphate  (cytosol)
   Genes: WP_028990322.1

6. L-aspartate oxidase, EC 1.4.3.2
   L-Aspartate + H2O + O2 => Hydrogen peroxide + Ammonium + Oxaloacetate  (cytosol)
   Genes: WP_081662698.1

7. L-aspartase, EC 4.3.1.1
   L-Aspartate => Fumarate + Ammonium  (cytosol)
   Genes: WP_028989624.1

Genes: WP_028990797.1, WP_028989925.1, WP_081662634.1, WP_028990322.1, WP_081662698.1, WP_028989624.1, WP_028989557.1

Subsystem: Alanine and Aspartate Metabolism